EMBL GEMs Croceicoccus mobilis Ery22: Threonine and Lysine Metabolism
Organism: Croceicoccus mobilis Ery22
13 reactions and 14 genes.
The model file names no subsystems; reactions are grouped by the subsystem or pathway that their identifiers have in BiGG, VMH, KEGG or MetaCyc, so a group may be only a fragment of its pathway.

1. Aspartate kinase, EC 2.7.2.4
   L-Aspartate + ATP <=> 4-Phospho-L-aspartate + ADP  (cytosol)
   Genes: WP_066773063.1

2. Aspartate-semialdehyde dehydrogenase, EC 1.2.1.11
   L-Aspartate 4-semialdehyde + NADP+ + Phosphate <=> 4-Phospho-L-aspartate + H+ + NADPH  (cytosol)
   Genes: WP_066772302.1

3. L-allo-threonine dehydrogenase, EC 1.1.1.381
   L-Allo-threonine + NADP+ <=> L-2-Amino-3-oxobutanoate + H+ + NADPH  (cytosol)
   Genes: WP_066772860.1

4. Homoserine dehydrogenase (NADPH), EC 1.1.1.3
   L-Homoserine + NADP+ <=> L-Aspartate 4-semialdehyde + H+ + NADPH  (cytosol)
   Genes: WP_066772882.1

5. Dihydrodipicolinate synthase
   L-Aspartate 4-semialdehyde + Pyruvate => 2,3-Dihydrodipicolinate + H+ + 2 H2O  (cytosol)
   Genes: WP_066769336.1

6. Dihydrodipicolinate reductase (NADPH), EC 1.3.1.26
   2,3-Dihydrodipicolinate + H+ + NADPH => NADP+ + 2,3,4,5-Tetrahydrodipicolinate  (cytosol)
   Genes: WP_066774518.1

7. Tetrahydrodipicolinate succinylase, EC 2.3.1.117
   H2O + Succinyl-CoA + 2,3,4,5-Tetrahydrodipicolinate => CoA + N-Succinyl-2-L-amino-6-oxoheptanedioate  (cytosol)
   Genes: WP_066771306.1

8. Succinyldiaminopimelate transaminase, EC 2.6.1.17
   2-Oxoglutarate + N-Succinyl-LL-2,6-diaminoheptanedioate <=> L-Glutamate + N-Succinyl-2-L-amino-6-oxoheptanedioate  (cytosol)
   Genes: WP_066772842.1

9. Homoserine kinase, EC 2.7.1.39
   ATP + L-Homoserine => ADP + H+ + O-Phospho-L-homoserine  (cytosol)
   Genes: WP_066772434.1

10. Threonine synthase, EC 4.2.3.1
   H2O + O-Phospho-L-homoserine => Phosphate + L-Threonine  (cytosol)
   Genes: WP_066771430.1

11. Succinyl-diaminopimelate desuccinylase, EC 3.5.1.18
   H2O + N-Succinyl-LL-2,6-diaminoheptanedioate => LL-2,6-Diaminoheptanedioate + Succinate  (cytosol)
   Genes: WP_066774508.1

12. Diaminopimelate epimerase, EC 5.1.1.7
   LL-2,6-Diaminoheptanedioate <=> Meso-2,6-Diaminoheptanedioate  (cytosol)
   Genes: WP_066777416.1

13. Diaminopimelate decarboxylase, EC 4.1.1.20
   Meso-2,6-Diaminoheptanedioate + H+ => CO2 + L-Lysine  (cytosol)
   Genes: WP_066770360.1 or WP_066771381.1

Genes: WP_066772302.1, WP_066773063.1, WP_066772860.1, WP_066770360.1, WP_066771381.1, WP_066777416.1, WP_066774518.1, WP_066769336.1, WP_066772882.1, WP_066772434.1, WP_066774508.1, WP_066772842.1, WP_066771306.1, WP_066771430.1